A KEGG organism pathway
Organism: Pectobacterium punjabense (Prokaryotes > Bacteria > Enterobacteria > Pectobacterium)
Derived from the reference map by orthology, which does not show that the pathway is active here.

Genes:
- E2566_07530: aspartate/glutamate racemase family protein [K01779; EC 5.1.1.13]

The pathway described above: Nonribosomal peptide structures - Pectobacterium punjabense
KEGG pathway ppuj01054
Class: Metabolism > Metabolism of terpenoids and polyketides
